Pathway: Nicotinate and nicotinamide metabolism - Pengzhenrongella sicca
KEGG pathway psic00760
Organism: Pengzhenrongella sicca (Prokaryotes > Bacteria > Actinomycetota > Pengzhenrongella)
Genes are placed on KEGG's reference pathway by orthology. The organism may not use every step.
Class: Metabolism > Metabolism of cofactors and vitamins

NAD biosynthesis, aspartate => quinolinate => NAD (module M00115, complete in this genome):
(1) L-Aspartate => Iminoaspartate. L-Aspartate + Oxygen <=> Iminoaspartate + Hydrogen peroxide (R00481, EC 1.4.3.16). Catalysed by L-aspartate oxidase: J4E96_01750.
(2) Iminoaspartate => Quinolinate. Quinolinate + 2 H2O + Orthophosphate <=> Iminoaspartate + Glycerone phosphate (R04292, EC 2.5.1.72). Catalysed by quinolinate synthase: nadA (J4E96_13495).
(3) Quinolinate => Nicotinate D-ribonucleotide. Nicotinate D-ribonucleotide + Diphosphate + CO2 <=> Quinolinate + 5-Phospho-alpha-D-ribose 1-diphosphate (R03348, EC 2.4.2.19). Catalysed by nicotinate-nucleotide pyrophosphorylase (carboxylating): nadC (J4E96_01755).
(4) Nicotinate D-ribonucleotide <=> Deamino-NAD+. ATP + Nicotinate D-ribonucleotide <=> Diphosphate + Deamino-NAD+ (R03005, EC 2.7.7.1, 2.7.7.18). Catalysed by nicotinate-nucleotide adenylyltransferase: nadD (J4E96_14910); HTH-type transcriptional regulator, transcriptional repressor of NAD biosynthesis genes: J4E96_08240.
(5) Deamino-NAD+ => NAD+. ATP + Deamino-NAD+ + L-Glutamine + H2O <=> AMP + Diphosphate + NAD+ + L-Glutamate (R00257, EC 6.3.5.1). Catalysed by NAD+ synthase (glutamine-hydrolysing): J4E96_13650.

Further reactions:
- Succinate semialdehyde => Succinate. Succinate semialdehyde + NAD+ + H2O <=> Succinate + NADH + H+ (R00713, EC 1.2.1.16). Catalysed by succinate-semialdehyde dehydrogenase / glutarate-semialdehyde dehydrogenase: J4E96_02525, J4E96_06415.
- Succinate semialdehyde => Succinate. Succinate semialdehyde + NADP+ + H2O <=> Succinate + NADPH + H+ (R00714, EC 1.2.1.16, 1.2.1.79). Catalysed by succinate-semialdehyde dehydrogenase / glutarate-semialdehyde dehydrogenase: J4E96_02525, J4E96_06415.
- Nicotinate D-ribonucleotide <=> Nicotinate. Nicotinate D-ribonucleotide + Diphosphate + ADP + Orthophosphate <=> Nicotinate + 5-Phospho-alpha-D-ribose 1-diphosphate + ATP + H2O + H+ (R01724, EC 6.3.4.21). Catalysed by nicotinate phosphoribosyltransferase: J4E96_05270.
- Nicotinate D-ribonucleotide => Nicotinate D-ribonucleoside. Nicotinate D-ribonucleotide + H2O <=> Nicotinate D-ribonucleoside + Orthophosphate (R03346, EC 3.1.3.5). Catalysed by 5'-nucleotidase: J4E96_00715.
- Nicotinate D-ribonucleoside <=> Nicotinate. Nicotinate D-ribonucleoside + Orthophosphate <=> Nicotinate + alpha-D-Ribose 1-phosphate + H+ (R02295, EC 2.4.2.1). Catalysed by purine-nucleoside phosphorylase: J4E96_15830; purine-nucleoside phosphorylase: J4E96_00310.
- Deamino-NAD+ => Nicotinate D-ribonucleotide. Deamino-NAD+ + H2O <=> AMP + Nicotinate D-ribonucleotide (R03004, EC 3.6.1.22). Catalysed by NAD+ diphosphatase: nudC (J4E96_03035).
- NAD+ => Nicotinamide D-ribonucleotide. NAD+ + H2O <=> AMP + Nicotinamide D-ribonucleotide (R00103, EC 3.6.1.22). Catalysed by NAD+ diphosphatase: nudC.
- Nicotinamide D-ribonucleotide <=> NAD+. ATP + Nicotinamide D-ribonucleotide <=> Diphosphate + NAD+ (R00137, EC 2.7.7.1, 2.7.7.18). Catalysed by nicotinate-nucleotide adenylyltransferase: nadD; HTH-type transcriptional regulator, transcriptional repressor of NAD biosynthesis genes: J4E96_08240.
- NAD+ => NADP+. ATP + NAD+ <=> ADP + NADP+ (R00104, EC 2.7.1.23). Catalysed by NAD+ kinase: J4E96_07105.
- NAD+ => Nicotinamide. NAD+ + Histone N6-acetyl-L-lysine + H2O <=> Nicotinamide + Histone-L-lysine + O-Acetyl-ADP-ribose + H+ (R10633, EC 2.3.1.286). Catalysed by NAD-dependent protein deacetylase/lipoamidase: J4E96_18735.
- NAD+ => Nicotinamide. NAD+ + Protein N6-acetyl-L-lysine + H2O <=> Nicotinamide + Protein lysine + O-Acetyl-ADP-ribose + H+ (R10634, EC 2.3.1.286). Catalysed by NAD-dependent protein deacetylase/lipoamidase: J4E96_18735.
- NAD+ <=> NADP+. NADPH + NAD+ + H+ <=> NADP+ + NADH + H+ (R13176, EC 7.1.1.1). Catalysed by proton-translocating NAD(P)+ transhydrogenase subunit alpha: J4E96_16380, J4E96_16385; proton-translocating NAD(P)+ transhydrogenase subunit beta: J4E96_16375.
- Nicotinamide D-ribonucleotide => Nicotinate D-ribonucleotide. Nicotinamide D-ribonucleotide + H2O <=> Nicotinate D-ribonucleotide + Ammonia (R02322, EC 3.5.1.42). Catalysed by nicotinamide-nucleotide amidase: J4E96_06450.
- Nicotinamide D-ribonucleotide => Nicotinamide-beta-riboside. Nicotinamide D-ribonucleotide + H2O <=> Nicotinamide-beta-riboside + Orthophosphate (R02323, EC 3.1.3.5). Catalysed by 5'-nucleotidase: J4E96_00715.
- Nicotinamide-beta-riboside <=> Nicotinamide. Nicotinamide-beta-riboside + Orthophosphate <=> Nicotinamide + alpha-D-Ribose 1-phosphate (R02294, EC 2.4.2.1). Catalysed by purine-nucleoside phosphorylase: J4E96_15830; purine-nucleoside phosphorylase: J4E96_00310.
- Nicotinamide-beta-riboside => Nicotinamide D-ribonucleotide. ATP + Nicotinamide-beta-riboside <=> ADP + Nicotinamide D-ribonucleotide (R02324, EC 2.7.1.22). Catalysed by HTH-type transcriptional regulator, transcriptional repressor of NAD biosynthesis genes: J4E96_08240.

Modules complete in this genome:
- NAD biosynthesis, aspartate => quinolinate => NAD (M00115)
